Hydrogen sulfide biosynthesis in Streptomyces cahuitamycinicus

Class: Sulfur metabolism. Proteins placed by automatic annotation (unreviewed entries).

Sub-pathway: sulfite from sulfate
Step 2 of 3: adenylyl-sulfate kinase (EC 2.7.1.25). Genes: cysC (C1J00_03950, A0A2N8TWR5)
  adenosine 5'-phosphosulfate + ATP = 3'-phosphoadenylyl sulfate + ADP + H(+) [RHEA:24152]
